(R)-pantothenate biosynthesis in Marinobacter salinexigens

Class: Cofactor biosynthesis. Proteins placed by automatic annotation (unreviewed entries).

Sub-pathway: (R)-pantoate from 3-methyl-2-oxobutanoate
Step 1 of 2: 3-methyl-2-oxobutanoate hydroxymethyltransferase (EC 2.1.2.11). Genes: panB (FWJ25_18440, A0A5B0V8F6)
  (6R)-5,10-methylene-5,6,7,8-tetrahydrofolate + 3-methyl-2-oxobutanoate + H2O = 2-dehydropantoate + (6S)-5,6,7,8-tetrahydrofolate [RHEA:11824]
Step 2 of 2: 2-dehydropantoate 2-reductase (EC 1.1.1.169). Genes: FWJ25_10005 (A0A5B0VIE2), FWJ25_08825 (A0A5B0VK48)
  (R)-pantoate + NADP(+) = 2-dehydropantoate + NADPH + H(+) [RHEA:16233]

Sub-pathway: (R)-pantothenate from (R)-pantoate and beta-alanine
Step 1 of 1: pantoate--beta-alanine ligase (AMP-forming) (EC 6.3.2.1). Genes: panC (FWJ25_18445, A0A5B0V9J9)
  (R)-pantoate + beta-alanine + ATP = (R)-pantothenate + AMP + diphosphate + H(+) [RHEA:10912]
